Pathway: Quorum sensing - Sphingomonas paludis CJ99
KEGG pathway spaf02024
Organism: Sphingomonas paludis CJ99 (Prokaryotes > Bacteria > Alphaproteobacteria > Sphingomonadales)
Projected from a reference pathway through KEGG orthologs, so not all of it need apply to this organism.
Only part of this genome's gene assignments is listed here.
Class: Cellular Processes > Cellular community - prokaryotes

[Genes]
secG (ACPVPU_09325): preprotein translocase subunit SecG [K03075]
